L-methionine biosynthesis via de novo pathway in Streptococcus periodonticum

Class: Amino-acid biosynthesis. Proteins placed by automatic annotation (unreviewed entries).

Sub-pathway: L-homoserine from L-aspartate
Step 1 of 3: aspartate kinase (EC 2.7.2.4). Genes: EHW89_01370 (A0A3Q9EXQ2)
  L-aspartate + ATP = 4-phospho-L-aspartate + ADP [RHEA:23776]
Step 2 of 3: aspartate-semialdehyde dehydrogenase (EC 1.2.1.11). Genes: asd (EHW89_05095, A0A3S9MRS7)
  L-aspartate 4-semialdehyde + phosphate + NADP(+) = 4-phospho-L-aspartate + NADPH + H(+) [RHEA:24284]
Step 3 of 3: homoserine dehydrogenase (EC 1.1.1.3). Genes: EHW89_04960 (A0A3Q9EYK8)
  L-homoserine + NADP(+) = L-aspartate 4-semialdehyde + NADPH + H(+) [RHEA:15761]

Sub-pathway: L-methionine from L-homocysteine (MetE route)
Step 1 of 1: 5-methyltetrahydropteroyltriglutamate--homocysteine S-methyltransferase (EC 2.1.1.14). Genes: metE (EHW89_07760, A0A3Q9EZA9)
  5-methyltetrahydropteroyltri-L-glutamate + L-homocysteine = tetrahydropteroyltri-L-glutamate + L-methionine [RHEA:21196]

Sub-pathway: O-acetyl-L-homoserine from L-homoserine
Step 1 of 1: homoserine O-acetyltransferase (EC 2.3.1.31). Genes: metAA (EHW89_03070, A0A3Q9F347)
  L-homoserine + acetyl-CoA = O-acetyl-L-homoserine + CoA [RHEA:13701]
